Organism: Punica granatum
Source: MapMan bin assignment (PLAZA 5.0)

Dehydrogenase (6):
PGR083G0783, PGR119G1557, PGR142G4440, PGR102G1744, PGR142G0619, PGR031G2173

6-phosphogluconolactonase (5):
PGR102G0999, PGR102G2143, PGR119G2198, PGR142G0096, PGR142G1259

6-phosphogluconate dehydrogenase (2):
PGR004G1511 PGR031G0666

MapMan bin: Carbohydrate metabolism > oxidative pentose phosphate pathway > oxidative phase
Identifier: 3.9.1
Parent bin: Carbohydrate metabolism > oxidative pentose phosphate pathway
Child terms with annotated genes: Carbohydrate metabolism > oxidative pentose phosphate pathway > oxidative phase > glucose-6-phosphate dehydrogenase (6); Carbohydrate metabolism > oxidative pentose phosphate pathway > oxidative phase > 6-phosphogluconolactonase (5); Carbohydrate metabolism > oxidative pentose phosphate pathway > oxidative phase > 6-phosphogluconate dehydrogenase (2)
